Lipid metabolism > lipid trafficking > endoplasmic reticulum-plastid lipid transfer > phospholipid transverse translocation > ALA-ALIS flippase complex > regulatory component ALIS
Brassica oleracea, MapMan bin assignment (PLAZA 5.0)

Identifier: 5.8.2.1.1.2
Parent bin: Lipid metabolism > lipid trafficking > endoplasmic reticulum-plastid lipid transfer > phospholipid transverse translocation > ALA-ALIS flippase complex

Genes assigned to this bin (8):
- BolC3t16860H
- BolC3t21645H
- BolC5t34185H
- BolC6t36185H
- BolC6t38149H
- BolC7t43473H
- BolC8t51997H
- BolC9t55699H
